Vesicle trafficking > post-Golgi trafficking > vesicle tethering > HOPS/CORVET tethering complexes > component VPS33
Triticum aestivum, MapMan bin assignment (PLAZA 5.0)

Identifier: 22.3.4.9.4
Parent bin: Vesicle trafficking > post-Golgi trafficking > vesicle tethering > HOPS/CORVET tethering complexes

Genes assigned to this bin (6):
LOC123128741 LOC123139049 LOC123145878 LOC123169381 TraesCS7A03G0806000 TraesCS7B03G0642900
